Organism: Malus domestica
Source: MapMan bin assignment (PLAZA 5.0)

Component alpha (2):
MD04G1200300, MD12G1212900

Component beta (4):
MD05G1037000, MD10G1039400, MD10G1040900, MD10G1041000

MapMan bin: Cytoskeleton organisation > microfilament network > actin polymerisation > actin capping protein heterodimer
Identifier: 20.2.2.7
Parent bin: Cytoskeleton organisation > microfilament network > actin polymerisation
Child terms with annotated genes: Cytoskeleton organisation > microfilament network > actin polymerisation > actin capping protein heterodimer > component alpha (2); Cytoskeleton organisation > microfilament network > actin polymerisation > actin capping protein heterodimer > component beta (4)
